Cysteine Metabolism in Streptomyces albus subsp albus NRRL F 4971
Subsystem of EMBL GEMs Streptomyces albus subsp albus NRRL F 4971, a genome-scale metabolic model of Streptomyces albus subsp albus NRRL F 4971. It holds 10 reactions and 15 genes.
The model file names no subsystems; reactions are grouped by the subsystem or pathway that their identifiers have in BiGG, VMH, KEGG or MetaCyc, so a group may be only a fragment of its pathway.

1. Alanyl aminopeptidase (cys-gly), EC 3.4.13.18
   Cys-Gly + H2O → L-Cysteine + Glycine  (cytosol)
   Genes: WP_030542854.1 or WP_030543078.1 or WP_030548432.1

2. Cysteine Desulfhydrase, EC 4.4.1.8
   L-Cysteine + H2O → Hydrogen sulfide + Ammonium + Pyruvate  (cytosol)
   Genes: WP_078843503.1

3. Cysteine synthase, EC 2.5.1.65
   O-Acetyl-L-serine + Hydrogen sulfide → Acetate + L-Cysteine + H+  (cytosol)
   Genes: WP_030543262.1 or WP_030544164.1 or WP_030544260.1 or WP_030547159.1

4. Sulfate adenyltransferase, EC 2.7.7.4
   ATP + GTP + H2O + Sulfate → Adenosine 5'-phosphosulfate + GDP + Phosphate + Diphosphate  (cytosol)
   Genes: WP_030542559.1 or (WP_051722747.1 and WP_051722748.1)

5. Adenylyl-sulfate kinase, EC 2.7.1.25
   Adenosine 5'-phosphosulfate + ATP → ADP + H+ + 3'-Phosphoadenylyl sulfate  (cytosol)
   Genes: WP_051722747.1 and WP_051722748.1

6. Phosphoadenylyl-sulfate reductase (thioredoxin), EC 1.8.4.8
   3'-Phosphoadenylyl sulfate + Reduced thioredoxin → 2 H+ + Adenosine 3',5'-bisphosphate + Sulfite + Oxidized thioredoxin  (cytosol)
   Genes: WP_030544398.1 or WP_030545695.1 or WP_030546406.1

7. 3',5'-bisphosphate nucleotidase, EC 3.1.3.7
   H2O + Adenosine 3',5'-bisphosphate → AMP + Phosphate  (cytosol)

8. Sulfite reductase  NADPH2, EC 1.8.1.2
   5 H+ + 3 NADPH + Sulfite → 3 H2O + Hydrogen sulfide + 3 NADP+  (cytosol)

9. S-sulfo-L-cysteine sulfite lyase
   2 Reduced glutathione + S-Sulfo-L-cysteine → L-Cysteine + Oxidized glutathione + H+ + Sulfite  (cytosol)

10. Serine O-acetyltransferase, EC 2.3.1.30
   Acetyl-CoA + L-Serine ⇌ O-Acetyl-L-serine + CoA  (cytosol)
   Genes: WP_019709591.1